Organism: Acinetobacter tianfuensis. Proteins placed by automatic annotation (unreviewed entries).

Sub-pathway: isopentenyl diphosphate from 1-deoxy-D-xylulose 5-phosphate
Step 1 of 6: 1-deoxy-D-xylulose-5-phosphate reductoisomerase (EC 1.1.1.267). Genes: dxr (D7V32_02335, A0A3A8EJ04)
  2-C-methyl-D-erythritol 4-phosphate + NADP(+) = 1-deoxy-D-xylulose 5-phosphate + NADPH + H(+) [RHEA:13717]
Step 2 of 6: 2-C-methyl-D-erythritol 4-phosphate cytidylyltransferase (EC 2.7.7.60). Genes: ispD (D7V32_01595, A0A3A8EGB1)
  2-C-methyl-D-erythritol 4-phosphate + CTP + H(+) = 4-CDP-2-C-methyl-D-erythritol + diphosphate [RHEA:13429]
Step 3 of 6: 4-(cytidine 5'-diphospho)-2-C-methyl-D-erythritol kinase (EC 2.7.1.148). Genes: ispE (D7V32_04665, A0A3A8EH94)
  4-CDP-2-C-methyl-D-erythritol + ATP = 4-CDP-2-C-methyl-D-erythritol 2-phosphate + ADP + H(+) [RHEA:18437]
Step 4 of 6: 2-C-methyl-D-erythritol 2,4-cyclodiphosphate synthase (EC 4.6.1.12). Genes: ispF (D7V32_14620, A0A3A8E7E7)
  4-CDP-2-C-methyl-D-erythritol 2-phosphate = 2-C-methyl-D-erythritol 2,4-cyclic diphosphate + CMP [RHEA:23864]
Step 5 of 6: (E)-4-hydroxy-3-methylbut-2-enyl-diphosphate synthase (flavodoxin) (EC 1.17.7.3). Genes: ispG (D7V32_03775, A0A3A8EXR2)
  (2E)-4-hydroxy-3-methylbut-2-enyl diphosphate + oxidized [flavodoxin] + H2O + 2 H(+) = 2-C-methyl-D-erythritol 2,4-cyclic diphosphate + reduced [flavodoxin] [RHEA:43604]
Step 6 of 6: 4-hydroxy-3-methylbut-2-enyl diphosphate reductase (EC 1.17.7.4). Genes: ispH (D7V32_07910, A0A3A8ET76)
  isopentenyl diphosphate + 2 oxidized [2Fe-2S]-[ferredoxin] + H2O = (2E)-4-hydroxy-3-methylbut-2-enyl diphosphate + 2 reduced [2Fe-2S]-[ferredoxin] + 2 H(+) [RHEA:24488]
  dimethylallyl diphosphate + 2 oxidized [2Fe-2S]-[ferredoxin] + H2O = (2E)-4-hydroxy-3-methylbut-2-enyl diphosphate + 2 reduced [2Fe-2S]-[ferredoxin] + 2 H(+) [RHEA:24825]

Pathway: isopentenyl diphosphate biosynthesis via DXP pathway (isoprenoid biosynthesis) in Acinetobacter tianfuensis.
